AGORA2 Bifidobacterium adolescentis ERR1022283: Exchange/demand reaction
Organism: Bifidobacterium adolescentis ERR1022283
168 reactions and 100 genes.

reaction | equation | compartment | EC | gene rule | PMID
Demand for ATP, Cytosolic | ATP + H2O -> ADP + H+ + phosphate | cytosol | - | - | -
DNA replication | -> DNA replication | cytosol | - | unknown gene and ERR1022283.contigs.RAST.CDS.2008 and unknown gene and ERR1022283.contigs.RAST.CDS.224 and ERR1022283.contigs.RAST.CDS.1833 and ERR1022283.contigs.RAST.CDS.987 and ERR1022283.contigs.RAST.CDS.1486 and unknown gene and ERR1022283.contigs.RAST.CDS.680 and ERR1022283.contigs.RAST.CDS.1131 and ERR1022283.contigs.RAST.CDS.984 and ERR1022283.contigs.RAST.CDS.1857 and ERR1022283.contigs.RAST.CDS.2012 and unknown gene and ERR1022283.contigs.RAST.CDS.1419 and unknown gene and ERR1022283.contigs.RAST.CDS.2007 and (ERR1022283.contigs.RAST.CDS.1525 or ERR1022283.contigs.RAST.CDS.1279 or ERR1022283.contigs.RAST.CDS.8 or ERR1022283.contigs.RAST.CDS.396) and (ERR1022283.contigs.RAST.CDS.1080 or ERR1022283.contigs.RAST.CDS.854) and unknown genes and ERR1022283.contigs.RAST.CDS.1831 and ERR1022283.contigs.RAST.CDS.2011 | -
Protein biosynthesis | -> Protein biosynthesis | cytosol | - | ERR1022283.contigs.RAST.CDS.1432 and ERR1022283.contigs.RAST.CDS.1417 and ERR1022283.contigs.RAST.CDS.1654 and ERR1022283.contigs.RAST.CDS.1159 and ERR1022283.contigs.RAST.CDS.215 and ERR1022283.contigs.RAST.CDS.258 and ERR1022283.contigs.RAST.CDS.683 and ERR1022283.contigs.RAST.CDS.395 and ERR1022283.contigs.RAST.CDS.1646 and ERR1022283.contigs.RAST.CDS.1653 and ERR1022283.contigs.RAST.CDS.1744 and unknown gene and ERR1022283.contigs.RAST.CDS.416 and unknown gene and ERR1022283.contigs.RAST.CDS.1648 and ERR1022283.contigs.RAST.CDS.584 and ERR1022283.contigs.RAST.CDS.1544 and ERR1022283.contigs.RAST.CDS.767 and ERR1022283.contigs.RAST.CDS.398 and ERR1022283.contigs.RAST.CDS.1645 and ERR1022283.contigs.RAST.CDS.1639 and ERR1022283.contigs.RAST.CDS.1659 and ERR1022283.contigs.RAST.CDS.1384 and ERR1022283.contigs.RAST.CDS.2013 and ERR1022283.contigs.RAST.CDS.1615 and ERR1022283.contigs.RAST.CDS.1691 and ERR1022283.contigs.RAST.CDS.1765 and ERR1022283.contigs.RAST.CDS.428 and ERR1022283.contigs.RAST.CDS.1640 and ERR1022283.contigs.RAST.CDS.1789 and ERR1022283.contigs.RAST.CDS.1431 and ERR1022283.contigs.RAST.CDS.1650 and ERR1022283.contigs.RAST.CDS.1701 and ERR1022283.contigs.RAST.CDS.1638 and ERR1022283.contigs.RAST.CDS.1674 and ERR1022283.contigs.RAST.CDS.603 and ERR1022283.contigs.RAST.CDS.1656 and ERR1022283.contigs.RAST.CDS.1608 and unknown gene and ERR1022283.contigs.RAST.CDS.920 and ERR1022283.contigs.RAST.CDS.1727 and ERR1022283.contigs.RAST.CDS.1702 and ERR1022283.contigs.RAST.CDS.1649 and ERR1022283.contigs.RAST.CDS.1644 and ERR1022283.contigs.RAST.CDS.1816 and ERR1022283.contigs.RAST.CDS.1660 and ERR1022283.contigs.RAST.CDS.1636 and ERR1022283.contigs.RAST.CDS.1673 and ERR1022283.contigs.RAST.CDS.1753 and ERR1022283.contigs.RAST.CDS.1995 and ERR1022283.contigs.RAST.CDS.1160 and ERR1022283.contigs.RAST.CDS.1658 and ERR1022283.contigs.RAST.CDS.1651 and ERR1022283.contigs.RAST.CDS.1745 and ERR1022283.contigs.RAST.CDS.417 and ERR1022283.contigs.RAST.CDS.397 and ERR1022283.contigs.RAST.CDS.1385 and ERR1022283.contigs.RAST.CDS.1661 and ERR1022283.contigs.RAST.CDS.1657 and ERR1022283.contigs.RAST.CDS.1662 and ERR1022283.contigs.RAST.CDS.1652 and ERR1022283.contigs.RAST.CDS.167 and unknown gene and ERR1022283.contigs.RAST.CDS.1173 and ERR1022283.contigs.RAST.CDS.1647 and ERR1022283.contigs.RAST.CDS.1783 and ERR1022283.contigs.RAST.CDS.486 and unknown gene and ERR1022283.contigs.RAST.CDS.1655 and unknown gene and ERR1022283.contigs.RAST.CDS.1737 and ERR1022283.contigs.RAST.CDS.1780 and ERR1022283.contigs.RAST.CDS.220 and ERR1022283.contigs.RAST.CDS.415 and ERR1022283.contigs.RAST.CDS.1663 and ERR1022283.contigs.RAST.CDS.919 and ERR1022283.contigs.RAST.CDS.1664 | -
RNA transcription | -> RNA transcription | cytosol | - | ERR1022283.contigs.RAST.CDS.2027 and ERR1022283.contigs.RAST.CDS.1786 and ERR1022283.contigs.RAST.CDS.1766 and ERR1022283.contigs.RAST.CDS.339 and unknown gene and ERR1022283.contigs.RAST.CDS.2014 and ERR1022283.contigs.RAST.CDS.1637 and ERR1022283.contigs.RAST.CDS.983 and unknown gene and ERR1022283.contigs.RAST.CDS.338 and ERR1022283.contigs.RAST.CDS.1631 and unknown genes | -
Boundary reactions, cytosol, leaves the system: 2-(Hydroxymethyl)phenol; 4-Hydroxy-benzyl alcohol; 5-deoxyribose; 5-Methylthio-D-ribose; glycolaldehyde; Menaquinol 7; Menaquinol 8.
Boundary reactions, cytosol, both ways: 4,5-dihydroxy-2,3-pentanedione; Produced biomass; Peptidoglycan polymer (n-1 subunits).
Boundary reactions, extracellular space, both ways: (S)-propane-1,2-diol; meso-2,6-Diaminoheptanedioate; 4-Aminobutanoate; 4-Aminobenzoate; 5-Methyltetrahydrofolate; chenodeoxycholate; lithocholate; taurolithocholate; glycolithocholate; Glycodeoxycholic Acid; Acetate; Acetaldehyde; N-acetyl-D-glucosamine; Adenine; L-alanine; L-alanyl-L-aspartate; L-alanyl-L-glutamine; L-alanyl-L-glutamate; L-alanylglycine; L-alanyl-L-histidine; L-alanyl-L-leucine; L-alanyl-L-threonine; Amylopectin, 900 repeat units; amylose (n=300 repeat units, alpha-1,4-glc); L-arabinose; Larch arabinogalactan; Arabinoxylan; Arabinotriose; Arbutin; L-aspartate; Biotin; calcium(2+); Cadmium; cellobiose; L-cysteinylglycine; Cholate; Chloride; Carbon dioxide; Co2+; Cu2+; L-cysteine; deoxycholic acid; Dextrin; glycochenodeoxycholate; Dimethylamine; Ethanol; Fe2+; Fe3+; Folate; Formate; D-Fructose; L-fucose; Fumarate; D-Galactose; galactitol; D-Glucosamine; glycocholate; D-glucose; D-glucuronate; L-glutamine; L-glutamate; Glycine; Glycyl-L-asparagine; Glycyl-L-aspartate; Glycerol; Gly-Cys; Glycyl-L-glutamine; Glycyl-L-glutamate; Glycylleucine; Glycyl-L-methionine; Glycylphenylalanine; Glycylproline; Glycyl-L-tyrosine; Guanine; proton; Water; Hg2+; L-histidine; L-isoleucine; Chicory inulin; Isomaltose, Brachiose; potassium; Kestose (2 fru, 1 glc inulin-type fructo-oligosaccharide); Kestopentaose (4 fru, 1 glc inulin-type fructo-oligosaccharide); Kestotetraose (3 fru, 1 glc inulin-type fructo-oligosaccharide); L-lactate; Lactose; L-leucine; L-lysine; Maltose; Maltohexaose; maltotriose; D-Mannose; mannotriose (beta-1,4); Melibiose; D-Methionine; L-methionine; L-methionyl-L-alanine; L-methionine-R-sulfoxide; L-Methionine Sulfoxide; magnesium; methylammonium; Mn2+; D-Mannitol; Menaquinone 7; Menaquinone 8; Sodium; Nicotinate; Ammonium; O2; octadecanoate (n-C18:0); Orotate; Lead; L-phenylalanine; Protoheme; hydrogenphosphate; (R)-Pantothenate; L-proline; pullulan (n=1200 repeat units, alpha-1,4 and alph-1,6 bounds); Pyridoxamine; Pyridoxal; Pyridoxine; Raffinose; D-ribose; Riboflavin; L-Rhamnose; Salicin; D-glucitol; L-serine; sulfate; Spermidine; Resistant starch; starch, structure 1 (1,6-{7[1,4-Glc], 4[1,4-Glc]}); starch, structure 2 (1,6-{2[1,4-Glc], [1,4-Glc]}); Succinate; Sucrose; Taurine; taurocholate; taurochenodeoxycholate; Taurodeoxycholic acid; 5,6,7,8-Tetrahydrofolate; Thiamin; L-threonine; Trehalose; L-tryptophan; thiosulfate(2-); L-tyrosine; Urea; L-valine; Xanthine.
Boundary reactions, extracellular space, both ways: aldehydo-D-xylose; Oat spelt xylan; Xylooligosaccharide, xylotetraose; Zinc.